A KEGG organism pathway
Organism: Citrobacter sp. TSA-1 (Prokaryotes > Bacteria > Enterobacteria > Citrobacter)
Projected from a reference pathway through KEGG orthologs, so not all of it need apply to this organism.

Reaction sequence 1 (genes listed for only part of it)
(1) Tetrahydrofolate <=> 5,10-Methylenetetrahydrofolate. 5,10-Methylenetetrahydrofolate + Glycine + H2O <=> Tetrahydrofolate + L-Serine (R00945, EC 2.1.2.1). Catalysed by glycine hydroxymethyltransferase: glyA (HF677_006300).
(2) 5,10-Methylenetetrahydrofolate <=> 5,10-Methenyltetrahydrofolate. 5,10-Methylenetetrahydrofolate + NADP+ <=> 5,10-Methenyltetrahydrofolate + NADPH (R01220, EC 1.5.1.5). Catalysed by methylenetetrahydrofolate dehydrogenase (NADP+) / methenyltetrahydrofolate cyclohydrolase: folD (HF677_017285).
(3) 5,10-Methenyltetrahydrofolate <=> 10-Formyltetrahydrofolate. 5,10-Methenyltetrahydrofolate + H2O <=> 10-Formyltetrahydrofolate + H+ (R01655, EC 3.5.4.9). Catalysed by methylenetetrahydrofolate dehydrogenase (NADP+) / methenyltetrahydrofolate cyclohydrolase: folD.
(4) 10-Formyltetrahydrofolate <=> Tetrahydrofolate. Reaction R00943. No gene is listed for this step.

Further reactions
Betaine aldehyde => Betaine. Betaine aldehyde + NAD+ + H2O <=> Betaine + NADH + 2 H+ (R02565, EC 1.2.1.8). Catalysed by betaine-aldehyde dehydrogenase: HF677_012780.
Betaine aldehyde => Betaine. Betaine aldehyde + NADP+ + H2O <=> Betaine + NADPH + 2 H+ (R02566, EC 1.2.1.8). Catalysed by betaine-aldehyde dehydrogenase: HF677_012780.
L-Methionine => S-Adenosyl-L-methionine. Orthophosphate + Diphosphate + S-Adenosyl-L-methionine <=> ATP + L-Methionine + H2O (R00177, EC 2.5.1.6). Catalysed by S-adenosylmethionine synthetase: metK (HF677_003930).
5-Methyltetrahydrofolate <=> Tetrahydrofolate. 5-Methyltetrahydrofolate + L-Homocysteine <=> Tetrahydrofolate + L-Methionine (R00946, EC 2.1.1.13). Catalysed by 5-methyltetrahydrofolate--homocysteine methyltransferase: metH (HF677_022220).
Tetrahydrofolate <=> 5,10-Methylenetetrahydrofolate. [Protein]-S8-aminomethyldihydrolipoyllysine + Tetrahydrofolate <=> Dihydrolipoylprotein + 5,10-Methylenetetrahydrofolate + Ammonia (R04125, EC 2.1.2.10). Catalysed by glycine cleavage system T protein (aminomethyltransferase): gcvT (HF677_004105).
5,10-Methylenetetrahydrofolate <=> Dihydrofolate. dUMP + 5,10-Methylenetetrahydrofolate <=> Dihydrofolate + dTMP (R02101, EC 2.1.1.45). Catalysed by thymidylate synthase: thyA (HF677_004445).
Dihydrofolate <=> Tetrahydrofolate. Tetrahydrofolate + NAD+ <=> Dihydrofolate + NADH + H+ (R00936, EC 1.5.1.3). Catalysed by dihydrofolate reductase: folA (HF677_019670); dihydromonapterin reductase / dihydrofolate reductase: folM (HF677_012235).
Dihydrofolate <=> Tetrahydrofolate. Tetrahydrofolate + NADP+ <=> Dihydrofolate + NADPH + H+ (R00939, EC 1.5.1.3). Catalysed by dihydrofolate reductase: folA; dihydromonapterin reductase / dihydrofolate reductase: folM.
5,10-Methylenetetrahydrofolate => 5-Methyltetrahydrofolate. 5-Methyltetrahydrofolate + NAD+ <=> 5,10-Methylenetetrahydrofolate + NADH + H+ (R07168, EC 1.5.1.54). Catalysed by methylenetetrahydrofolate reductase (NADH): metF (HF677_022600).
5,10-Methenyltetrahydrofolate => Folinic acid. Folinic acid <=> 5,10-Methenyltetrahydrofolate + H2O (R02300, EC 2.1.2.10). Catalysed by glycine cleavage system T protein (aminomethyltransferase): gcvT.
Folinic acid => 5,10-Methenyltetrahydrofolate. ATP + Folinic acid + H+ <=> ADP + Orthophosphate + 5,10-Methenyltetrahydrofolate (R02301, EC 6.3.3.2). Catalysed by 5-formyltetrahydrofolate cyclo-ligase: HF677_004070.
5,10-Methenyltetrahydrofolate => Tetrahydrofolate. 5'-Phosphoribosylglycinamide + 5,10-Methenyltetrahydrofolate + H2O <=> 5'-Phosphoribosyl-N-formylglycinamide + Tetrahydrofolate (R04326, EC 2.1.2.2). Catalysed by phosphoribosylglycinamide formyltransferase 1: purN (HF677_006575).
10-Formyltetrahydrofolate => Tetrahydrofolate. 10-Formyltetrahydrofolate + H2O <=> Formate + Tetrahydrofolate (R00944, EC 3.5.1.10). Catalysed by formyltetrahydrofolate deformylase: purU (HF677_010795).
10-Formyltetrahydrofolate <=> Tetrahydrofolate. 10-Formyltetrahydrofolate + 5'-Phosphoribosylglycinamide <=> Tetrahydrofolate + 5'-Phosphoribosyl-N-formylglycinamide (R04325, EC 2.1.2.2). Catalysed by phosphoribosylglycinamide formyltransferase 1: purN.
10-Formyltetrahydrofolate <=> Tetrahydrofolate. 10-Formyltetrahydrofolate + 1-(5'-Phosphoribosyl)-5-amino-4-imidazolecarboxamide <=> Tetrahydrofolate + 1-(5'-Phosphoribosyl)-5-formamido-4-imidazolecarboxamide (R04560, EC 2.1.2.3). Catalysed by phosphoribosylaminoimidazolecarboxamide formyltransferase / IMP cyclohydrolase: purH (HF677_022270).
L-Homocysteine => L-Methionine. S-Methyl-L-methionine + L-Homocysteine <=> 2 L-Methionine (R11063, EC 2.1.1.10). Catalysed by homocysteine S-methyltransferase: mmuM (HF677_018155).
Folate => Tetrahydrofolate. Tetrahydrofolate + 2 NAD+ <=> Folate + 2 NADH + 2 H+ (R00937, EC 1.5.1.3). Catalysed by dihydrofolate reductase: folA.
Folate => Tetrahydrofolate. Tetrahydrofolate + 2 NADP+ <=> Folate + 2 NADPH + 2 H+ (R00940, EC 1.5.1.3). Catalysed by dihydrofolate reductase: folA.
Folate <=> Dihydrofolate. Dihydrofolate + NAD+ <=> Folate + NADH + H+ (R02235, EC 1.5.1.3). Catalysed by dihydrofolate reductase: folA.
Folate <=> Dihydrofolate. Dihydrofolate + NADP+ <=> Folate + NADPH + H+ (R02236, EC 1.5.1.3). Catalysed by dihydrofolate reductase: folA.

Other genes on the map
gcvP (HF677_004115): aminomethyl-transferring glycine dehydrogenase [K00281; EC 1.4.4.2]
lpdA (HF677_019335): dihydrolipoyl dehydrogenase [K00382; EC 1.8.1.4]
gcvH (HF677_004110): glycine cleavage system protein GcvH [K02437]

Name of this pathway: One carbon pool by folate - Citrobacter sp. TSA-1
KEGG pathway cib00670
Class: Metabolism > Metabolism of cofactors and vitamins

Modules complete in this genome
Tetrahydrofolate biosynthesis, GTP => THF (M00126)
Glycine cleavage system (M00621)
